Organism: Ovis aries

Ligands in cell-cell communication lists:
1. CRP: listed by ConnectomeDB2025; inferred from the human pair; PMID 33790888
2. FGL2: listed by ConnectomeDB2025; inferred from the human pair; PMID 38902261

Receptor: FCGR2B